Organism: Ictidomys tridecemlineatus
Source: Rat Genome Database Pathway Ontology annotations
Evidence codes: ISO sequence orthology

Genes annotated directly (2):
- Ptgs1 (prostaglandin-endoperoxide synthase 1): ISO PMID:22679221
- Ptgs2 (prostaglandin-endoperoxide synthase 2): ISO PMID:22679221

Further genes annotated to more specific terms (11):
Akr1a1, Akr1b1, Cbr1, Hpgds, Prxl2b, Ptgds, Ptges, Ptges2, Ptges3, Ptgis, Tbxas1

Pathway: prostanoid biosynthetic pathway
Those metabolic reactions involved in the synthesis of prostanoids, a class of eicosanoids that includes several families and which has important roles in the immune and vascular systems.
Identifier: PW:0001243
Parent terms: is a eicosanoid biosynthetic pathway; is a prostanoid metabolic pathway
Child terms with annotated genes: prostaglandin biosynthetic pathway (9); thromboxane biosynthetic pathway (1); prostacyclin biosynthetic pathway (1)
